Purine nucleoside salvage in Vitrella brassicaformis

Class: Purine metabolism. Proteins placed by automatic annotation (unreviewed entries).

Member. Genes: Vbra_17559 (A0A0G4GF01)
  N(6)-methyl-AMP + H2O + H(+) = IMP + methylamine [RHEA:16001]
Member: adenosine deaminase (EC 3.5.4.4). Genes: Vbra_12488 (A0A0G4ENK3)
  adenosine + H2O + H(+) = inosine + NH4(+) [RHEA:24408]
Other members. Genes: Vbra_2783 (A0A0G4EPA6), Vbra_13921 (A0A0G4EXL5), Vbra_16033 (A0A0G4FS38), Vbra_6043 (A0A0G4FYG4), Vbra_22654 (A0A0G4G3P0), Vbra_22689 (A0A0G4G789), Vbra_17695 (A0A0G4GFT1), Vbra_17696 (A0A0G4GFU4)
